Organism: Erythrobacter litoralis. Proteins placed by automatic annotation (unreviewed entries).

Sub-pathway: UDP from UMP (UMPK route)
Step 1 of 1: UMP kinase (EC 2.7.4.22). Genes: pyrH (EH32_05720, A0A074N393)
  UMP + ATP = UDP + ADP [RHEA:24400]

Sub-pathway: CTP from UDP
Step 2 of 2: CTP synthase (glutamine hydrolyzing) (EC 6.3.4.2). Genes: pyrG (EH32_08040, A0A074NMK1)
  UTP + L-glutamine + ATP + H2O = CTP + L-glutamate + ADP + phosphate + 2 H(+) [RHEA:26426]
  UTP + NH4(+) + ATP = CTP + ADP + phosphate + 2 H(+) [RHEA:16597]
  L-glutamine + H2O = L-glutamate + NH4(+) [RHEA:15889]

Pathway: CTP biosynthesis via de novo pathway (pyrimidine metabolism) in Erythrobacter litoralis.
